beta-Alanine metabolism - Candidatus Methanoliparum sp. LAM-1
KEGG pathway melu00410
Organism: Candidatus Methanoliparum sp. LAM-1 (Prokaryotes > Archaea > Methanobacteriota > Methanoliparum)
Projected from a reference pathway through KEGG orthologs, so not all of it need apply to this organism.
Class: Metabolism > Metabolism of other amino acids

Reactions
* beta-Alanine => D-4'-Phosphopantothenate. ATP + (R)-4-Phosphopantoate + beta-Alanine <=> AMP + Diphosphate + D-4'-Phosphopantothenate (R09379, EC 6.3.2.36). Catalysed by 4-phosphopantoate---beta-alanine ligase: MTLP_00480, MTLP_03120.
* L-Aspartate => beta-Alanine. L-Aspartate <=> beta-Alanine + CO2 (R00489, EC 4.1.1.11). Catalysed by tyrosine decarboxylase / aspartate 1-decarboxylase: MTLP_10440.
